Organism: Pan troglodytes

Ligands in cell-cell communication lists:
SCGB1A1: listed by ConnectomeDB2025; inferred from the human pair; PMID 16423471

Receptor: LCN1